# Protein homeostasis > ubiquitin-proteasome system

Organism: Oryza sativa Japonica Group
Source: MapMan bin assignment (MapMan store resource 541)

Protein homeostasis > ubiquitin-proteasome system > N-degron pathways (34):
- LOC4333716 (uncharacterized LOC4333716)
- LOC4332614 (ubiquitin-conjugating enzyme E2 32)
- LOC9268985 (plant cysteine oxidase 1)
- LOC4325656 (plant cysteine oxidase 2)
- LOC4340379 (ubiquitin-conjugating enzyme E2 34)
- LOC4350991 (uncharacterized LOC4350991)
- LOC4344603 (plant cysteine oxidase 3)
- LOC4344600 (plant cysteine oxidase 3)
- LOC107277245 (uncharacterized LOC107277245)
- LOC4332176 (protein GID8 homolog)
- LOC4335026 (plant cysteine oxidase 4)
- LOC4323863 (ubiquitin carboxyl-terminal hydrolase 14)
- LOC4348836 (WD repeat-containing protein WDS homolog)
- LOC9270299 (plant cysteine oxidase 4)
- LOC4338665 (protein N-terminal glutamine amidohydrolase-like)
- LOC4348755 (ubiquitin-conjugating enzyme E2 4)
- LOC9266581 (WD repeat-containing protein 26 homolog)
- LOC4333605 (plant cysteine oxidase 3)
- LOC4338945 (arginyl-tRNA--protein transferase 2)
- LOC4330014 (E3 ubiquitin-protein ligase PRT1)
- LOC4339793 (plant cysteine oxidase 2)
- LOC9266373 (plant cysteine oxidase 2)
- LOC4337882 (protein MAEA homolog)
- LOC4341403 (protein RMD5 homolog)
- LOC107276257 (plant cysteine oxidase 3)
- LOC4325466 (uncharacterized LOC4325466)
- LOC9266522 (protein N-terminal asparagine amidohydrolase)
- LOC4325212 (E3 ubiquitin-protein ligase PRT6)
- LOC4347335 (plant cysteine oxidase 1)
- LOC4341618 (probable E3 ubiquitin ligase SUD1)
- LOC_Os01g40450
- LOC4352829 (plant cysteine oxidase 2)
- LOC4329666 (ran-binding protein M homolog)
- LOC9272448 (probable E3 ubiquitin ligase SUD1)

Protein homeostasis > ubiquitin-proteasome system > ubiquitin-fold protein conjugation (481):
DBB1, LOC107275252, LOC107275312, LOC107275366, LOC107275430, LOC107275462, LOC107275467, LOC107275506, LOC107275529, LOC107275614, LOC107275970, LOC107276191, LOC107276398, LOC107276525, LOC107276657, LOC107276747, LOC107276749, LOC107276761, LOC107276773, LOC107276853, LOC107276943, LOC107276987, LOC107277129, LOC107277138, LOC107277355,
LOC107277512, LOC107277525, LOC107277552, LOC107277709, LOC107277733, LOC107277787, LOC107277794, LOC107277883, LOC107277990, LOC107278210, LOC107278261, LOC107278393, LOC107278685, LOC107278737, LOC107280375, LOC112936086, LOC112936149, LOC112936443, LOC112936659, LOC112937866, LOC136353595, LOC136355971, LOC4323873, LOC4323902, LOC4324017,
LOC4324061, LOC4324244, LOC4324295, LOC4324359, LOC4324360, LOC4324551, LOC4324608, LOC4324695, LOC4324796, LOC4324958, LOC4324964, LOC4324985, LOC4324990, LOC4324993, LOC4325007, LOC4325026, LOC4325040, LOC4325064, LOC4325138, LOC4325169, LOC4325244, LOC4325441, LOC4325492, LOC4325570, LOC4325572,
LOC4325735, LOC4325736, LOC4325756, LOC4326041, LOC4326152, LOC4326296, LOC4326322, LOC4326393, LOC4326477, LOC4326912, LOC4327105, LOC4327162, LOC4327169, LOC4327237, LOC4327364, LOC4327386, LOC4327450, LOC4327451, LOC4327532, LOC4327552, LOC4327575, LOC4327774, LOC4327944, LOC4327967, LOC4327983,
LOC4328063, LOC4328114, LOC4328179, LOC4328312, LOC4328390, LOC4328407, LOC4328423, LOC4328521, LOC4328818, LOC4328856, LOC4328879, LOC4328935, LOC4328938, LOC4328940, LOC4329066, LOC4329438, LOC4329585, LOC4329616, LOC4329673, LOC4329685, LOC4329720, LOC4329732, LOC4329759, LOC4330046, LOC4330106,
LOC4330296, LOC4330304, LOC4330324, LOC4330352, LOC4330378, LOC4330383, LOC4330463, LOC4330476, LOC4330595, LOC4330628, LOC4330653, LOC4330663, LOC4330698, LOC4330702, LOC4330720, LOC4330742, LOC4330783, LOC4330793, LOC4330868, LOC4330958, LOC4330972, LOC4330973, LOC4331167, LOC4331327, LOC4331446,
LOC4331536, LOC4331606, LOC4331632, LOC4331787, LOC4331809, LOC4331878, LOC4331886, LOC4331993, LOC4331999, LOC4332028, LOC4332159, LOC4332164, LOC4332204, LOC4332287, LOC4332368, LOC4332393, LOC4332407, LOC4332412, LOC4332480, LOC4332529, LOC4332614, LOC4332677, LOC4332701, LOC4332833, LOC4332849,
LOC4333142, LOC4333160, LOC4333162, LOC4333163, LOC4333431, LOC4333494, LOC4333496, LOC4333500, LOC4333620, LOC4333676, LOC4333714, LOC4333728, LOC4333817, LOC4333857, LOC4333892, LOC4333925, LOC4334354, LOC4334386, LOC4334388, LOC4334547, LOC4334591, LOC4334905, LOC4335112, LOC4335543, LOC4335685,
LOC4335817, LOC4335822, LOC4335872, LOC4335997, LOC4336079, LOC4336193, LOC4336253, LOC4336338, LOC4336483, LOC4336589, LOC4336703, LOC4336715, LOC4336757, LOC4336760, LOC4336787, LOC4336814, LOC4336823, LOC4336837, LOC4336897, LOC4337080, LOC4337175, LOC4337211, LOC4337331, LOC4337336, LOC4337456,
LOC4337468, LOC4337553, LOC4337586, LOC4337598, LOC4337658, LOC4337672, LOC4337764, LOC4337820, LOC4337844, LOC4337876, LOC4337940, LOC4337973, LOC4337993, LOC4338181, LOC4338285, LOC4338515, LOC4338535, LOC4338850, LOC4339013, LOC4339037, LOC4339072, LOC4339101, LOC4339152, LOC4339164, LOC4339280,
LOC4339524, LOC4339530, LOC4339540, LOC4339616, LOC4339622, LOC4339663, LOC4339820, LOC4339830, LOC4339839, LOC4339908, LOC4339966, LOC4339988, LOC4340173, LOC4340227, LOC4340241, LOC4340250, LOC4340317, LOC4340329, LOC4340377, LOC4340379, LOC4340502, LOC4340510, LOC4340533, LOC4340574, LOC4340585,
LOC4340586, LOC4340611, LOC4340648, LOC4340750, LOC4341049, LOC4341133, LOC4341137, LOC4341212, LOC4341217, LOC4341497, LOC4341684, LOC4341740, LOC4341836, LOC4341860, LOC4341936, LOC4341939, LOC4342027, LOC4342082, LOC4342170, LOC4342181, LOC4342488, LOC4342491, LOC4342863, LOC4342914, LOC4343000,
LOC4343110, LOC4343169, LOC4343175, LOC4343224, LOC4343241, LOC4343316, LOC4343597, LOC4343692, LOC4343707, LOC4343750, LOC4343802, LOC4343962, LOC4343963, LOC4344112, LOC4344139, LOC4344171, LOC4344172, LOC4344184, LOC4344380, LOC4344432, LOC4344480, LOC4344499, LOC4344608, LOC4344731, LOC4344771,
LOC4344994, LOC4345102, LOC4345135, LOC4345411, LOC4345419, LOC4345574, LOC4345666, LOC4345705, LOC4345732, LOC4345734, LOC4345801, LOC4345870, LOC4345919, LOC4345923, LOC4345943, LOC4346180, LOC4346186, LOC4346240, LOC4346254, LOC4346522, LOC4346586, LOC4346592, LOC4346618, LOC4346639, LOC4346652,
LOC4346713, LOC4346724, LOC4346894, LOC4346916, LOC4346922, LOC4346948, LOC4347044, LOC4347076, LOC4347077, LOC4347078, LOC4347079, LOC4347085, LOC4347086, LOC4347144, LOC4347246, LOC4347416, LOC4347544, LOC4347561, LOC4347629, LOC4347692, LOC4347721, LOC4347741, LOC4347840, LOC4348048, LOC4348232,
LOC4348266, LOC4348269, LOC4348713, LOC4348714, LOC4348743, LOC4348755, LOC4348796, LOC4348832, LOC4348952, LOC4349236, LOC4349273, LOC4349274, LOC4349420, LOC4349479, LOC4349557, LOC4349583, LOC4349755, LOC4350241, LOC4350244, LOC4350554, LOC4350860, LOC4350904, LOC4351279, LOC4351297, LOC4351343,
LOC4351568, LOC4351974, LOC4352002, LOC4352108, LOC4352120, LOC4352424, LOC4352473, LOC4352575, LOC4352652, LOC4352699, LOC4352719, LOC4352739, LOC4352863, LOC4352888, LOC4352894, LOC9266102, LOC9266159, LOC9266232, LOC9266295, LOC9266311, LOC9266419, LOC9266460, LOC9266473, LOC9266525, LOC9266655,
LOC9266835, LOC9267087, LOC9267512, LOC9267566, LOC9268106, LOC9268438, LOC9268476, LOC9268562, LOC9269132, LOC9269271, LOC9269391, LOC9269482, LOC9269562, LOC9269620, LOC9269942, LOC9270054, LOC9270098, LOC9270242, LOC9270453, LOC9270717, LOC9271000, LOC9271312, LOC9272591, LOC_Os01g11480, LOC_Os01g11490,
LOC_Os01g11500, LOC_Os01g45400, LOC_Os01g48280, LOC_Os02g01160, LOC_Os02g17210, LOC_Os02g35440, LOC_Os02g36330, LOC_Os02g46740, LOC_Os03g43390, LOC_Os03g47949, LOC_Os04g34030, LOC_Os04g50740, LOC_Os04g50760, LOC_Os04g58320, LOC_Os05g11860, LOC_Os05g42424, LOC_Os06g02350, LOC_Os06g34880, LOC_Os06g50880, LOC_Os07g08090, LOC_Os07g25890, LOC_Os07g38660, LOC_Os07g38710, LOC_Os07g42900, LOC_Os07g43270,
LOC_Os08g28780, LOC_Os08g34860, LOC_Os08g34890, LOC_Os10g03440, LOC_Os12g01520, LOC_Os12g40460

Protein homeostasis > ubiquitin-proteasome system > ubiquitin-fold protein deconjugation (73):
LOC4326902, LOC_Os11g28365, LOC4345840, LOC4352746, LOC4339279, LOC4344181, LOC9270757, LOC4343271, LOC4347503, LOC4328405, LOC4335854, LOC4347307, LOC4331115, LOC4333353, LOC4336009, LOC4342469, LOC4349534, LOC4338081, LOC4346103, LOC4334861, LOC4341072, LOC9266560, LOC_Os08g41630, LOC4352242, LOC4326194,
LOC4331185, LOC4347429, LOC4340327, LOC4331000, LOC4324616, LOC4346107, LOC4352817, LOC4331403, LOC9272014, LOC4337249, LOC4331901, LOC_Os03g09270, LOC4348153, LOC4346102, LOC4335795, LOC4342448, LOC4331948, LOC4341800, LOC4328430, LOC4344535, LOC4331918, LOC4337022, LOC4346100, LOC4326283, LOC4348873,
LOC4345944, LOC9270404, LOC_Os04g55360, LOC4345979, LOC4325039, LOC4337352, LOC4341708, LOC4331162, LOC4351994, LOC4332808, LOC4351243, LOC4330187, LOC4332354, LOC4346169, LOC4328857, LOC4336569, LOC_Os12g01290, LOC4333089, LOC4328506, LOC4329740, LOC4337328, LOC4335733, LOC107276527

Protein homeostasis > ubiquitin-proteasome system > membrane-associated protein degradation (39):
LOC107275260, LOC107276927, LOC4325451, LOC4327386, LOC4328500, LOC4328514, LOC4328632, LOC4331510, LOC4331645, LOC4332310, LOC4333165, LOC4334096, LOC4334809, LOC4336083, LOC4336208, LOC4336296, LOC4336742, LOC4336920, LOC4337186, LOC4338013, LOC4339013, LOC4339278, LOC4339880, LOC4340699, LOC4340826,
LOC4341597, LOC4342300, LOC4343301, LOC4344112, LOC4345563, LOC4345632, LOC4346169, LOC4347014, LOC4348731, LOC4349139, LOC4349264, LOC9268424, LOC_Os05g31220, LOC_Os08g21630

Protein homeostasis > ubiquitin-proteasome system > 26S proteasome (70):
- LOC4347573 (proteasome subunit beta type-4)
- LOC4332055 (26S proteasome non-ATPase regulatory subunit 13 homolog B)
- LOC4328215 (proteasome subunit alpha type-1-like)
- LOC_Os03g37950
- LOC4324379 (26S proteasome non-ATPase regulatory subunit 14 homolog)
- LOC4344373 (26S proteasome regulatory subunit 4 homolog)
- LOC4351683 (uncharacterized LOC4351683)
- LOC4331828 (proteasome subunit alpha type-6-like)
- LOC4333803 (proteasome subunit beta type-2-like)
- LOC4346252 (probable 26S proteasome non-ATPase regulatory subunit 3)
- LOC4332222 (26S proteasome non-ATPase regulatory subunit 4 homolog)
- LOC4341448 (26S proteasome regulatory subunit 8 homolog A)
- LOC4351436 (uncharacterized LOC4351436)
- LOC4334802 (26S proteasome non-ATPase regulatory subunit 12 homolog A)
- LOC4348083 (26S proteasome non-ATPase regulatory subunit 4 homolog)
- LOC4340253 (proteasome subunit alpha type-4-2-like)
- LOC4340376 (26S proteasome regulatory subunit 7A-like)
- LOC4333335 (cyclin-B1-2)
- LOC4328674 (26S proteasome regulatory subunit 8 homolog A)
- LOC4333000 (proteasome subunit alpha type-2-like)
- LOC4330861 (proteasome subunit beta type-6)
- LOC4331050 (26S proteasome regulatory subunit 6A homolog)
- LOC_Os11g04220
- LOC4340166 (proteasome subunit beta type-5-A)
- LOC107278560 (proteasome subunit alpha type-4-1)
- LOC4331035 (cyclin-B1-2-like)
- LOC4329182 (26S proteasome regulatory subunit 6B homolog)
- LOC4346245 (proteasome subunit alpha type-7-A-like)
- LOC4330943 (26S proteasome regulatory subunit 7A-like)
- LOC4340828 (proteasome activator subunit 4)
- LOC4346117 (proteasome subunit beta type-1-like)
- LOC4343069 (26S proteasome non-ATPase regulatory subunit 8 homolog A)
- LOC4347507 (proteasome subunit beta type-1-like)
- LOC4343535 (probable proteasome inhibitor)
- LOC4329887 (26S proteasome non-ATPase regulatory subunit 6-like)
- LOC4350922 (proteasome subunit alpha type-5-like)
- LOC4337291 (26S proteasome non-ATPase regulatory subunit 7 homolog A)
- LOC4341960 (26S proteasome non-ATPase regulatory subunit 2 homolog A)
- LOC_Os02g55720
- LOC4339809 (26S proteasome regulatory subunit RPN13)
- LOC4334232 (uncharacterized LOC4334232)
- LOC4343891 (proteasome subunit alpha type-6)
- LOC4330075 (proteasome subunit alpha type-2)
- LOC4336206 (26S proteasome non-ATPase regulatory subunit 6-like)
- LOC4324590 (uncharacterized LOC4324590)
- LOC4347083 (uncharacterized LOC4347083)
- LOC4336931 (26S proteasome non-ATPase regulatory subunit 1 homolog A-like)
- LOC4341637 (proteasome subunit beta type-3-like)
- LOC4324031 (26S proteasome non-ATPase regulatory subunit 13 homolog B)
- LOC4328287 (26S proteasome non-ATPase regulatory subunit 2 homolog A)
- LOC4340065 (proteasome subunit beta type-6)
- LOC4327357 (proteasome subunit alpha type-3-like)
- LOC4341987 (26S proteasome non-ATPase regulatory subunit 14 homolog)
- LOC4339169 (proteasome subunit alpha type-3-like)
- LOC4340285 (proteasome subunit alpha type-4-1)
- LOC4346741 (26S proteasome non-ATPase regulatory subunit 2 homolog A)
- LOC4347710 (proteasome subunit alpha type-7-B-like)
- LOC4328642 (26S proteasome regulatory subunit S10B homolog B)
- LOC4334173 (uncharacterized LOC4334173)
- LOC4332553 (26S proteasome regulatory subunit 4 homolog)
- LOC4347735 (probable 26S proteasome non-ATPase regulatory subunit 3)
- LOC4338009 (proteasome subunit beta type-7-A)
- LOC4328517 (proteasome subunit beta type-3-like)
- LOC4341487 (26S proteasome regulatory subunit S10B homolog B)
- LOC4335951 (26S proteasome non-ATPase regulatory subunit 11 homolog)
- LOC4340276 (26S proteasome regulatory subunit 6A homolog)
- LOC4348550 (uncharacterized LOC4348550)
- LOC4338586 (26S proteasome non-ATPase regulatory subunit 14 homolog)
- LOC4344971 (26S proteasome non-ATPase regulatory subunit 1 homolog A)
- LOC4346694 (cyclin-B1-2)

Identifier: 19.2
Parent bin: Protein homeostasis
Child terms with annotated genes: Protein homeostasis > ubiquitin-proteasome system > N-degron pathways (34); Protein homeostasis > ubiquitin-proteasome system > ubiquitin-fold protein conjugation (481); Protein homeostasis > ubiquitin-proteasome system > ubiquitin-fold protein deconjugation (73); Protein homeostasis > ubiquitin-proteasome system > membrane-associated protein degradation (39); Protein homeostasis > ubiquitin-proteasome system > 26S proteasome (70)
